AGORA2 Eggerthella lenta 28B: Purine synthesis
Organism: Eggerthella lenta 28B
11 reactions and 20 genes.

1. adenylsuccinate lyase (ADSL1r), EC 4.3.2.2
   N6-(1,2-Dicarboxyethyl)-AMP <-> AMP + Fumarate  (cytosol)
   Genes: (Eggerthella_lenta_28B.CDS.2248_CDS or Eggerthella_lenta_28B.CDS.2248) or (Eggerthella_lenta_28B.CDS.2248 or Eggerthella_lenta_28B.CDS.2248_CDS)

2. adenylosuccinate lyase (ADSL2r), EC 4.3.2.2
   (S)-2-[5-Amino-1-(5-phospho-D-ribosyl)imidazole-4-carboxamido]succinate <-> 5-Amino-1-(5-Phospho-D-ribosyl)imidazole-4-carboxamide + Fumarate  (cytosol)
   Genes: (Eggerthella_lenta_28B.CDS.2248_CDS or Eggerthella_lenta_28B.CDS.2248) or (Eggerthella_lenta_28B.CDS.2248_CDS or Eggerthella_lenta_28B.CDS.2248)

3. Phosphoribosylaminoimidazolecarboxamide Formyltransferase (AICART), EC 2.1.2.3
   10-Formyltetrahydrofolate + 5-Amino-1-(5-Phospho-D-ribosyl)imidazole-4-carboxamide <-> 5-Formamido-1-(5-phospho-D-ribosyl)imidazole-4-carboxamide + 5,6,7,8-Tetrahydrofolate  (cytosol)
   Genes: (Eggerthella_lenta_28B.CDS.130 or Eggerthella_lenta_28B.CDS.130_CDS) and (Eggerthella_lenta_28B.CDS.130 or Eggerthella_lenta_28B.CDS.130_CDS)

4. IMP Cyclohydrolase (IMPC), EC 2.1.2.3, 3.5.4.10
   H2O + IMP <-> 5-Formamido-1-(5-phospho-D-ribosyl)imidazole-4-carboxamide  (cytosol)
   Genes: (Eggerthella_lenta_28B.CDS.130 or Eggerthella_lenta_28B.CDS.130_CDS) and (Eggerthella_lenta_28B.CDS.130_CDS or Eggerthella_lenta_28B.CDS.130)

5. Glutamine Phosphoribosyldiphosphate Amidotransferase (GLUPRT), EC 2.4.2.14
   L-glutamine + H2O + 5-Phospho-alpha-D-ribose 1-diphosphate -> L-glutamate + Diphosphate + 5-Phospho-beta-D-ribosylamine  (cytosol)
   Genes: Eggerthella_lenta_28B.CDS.125 or Eggerthella_lenta_28B.CDS.522 or Eggerthella_lenta_28B.CDS.125_CDS or Eggerthella_lenta_28B.CDS.522_CDS

6. phosphoribosylglycinamide synthetase (PRAGS), EC 6.3.4.13
   ATP + Glycine + 5-Phospho-beta-D-ribosylamine -> ADP + N1-(5-Phospho-D-ribosyl)glycinamide + H+ + phosphate  (cytosol)
   Genes: Eggerthella_lenta_28B.CDS.1490 or Eggerthella_lenta_28B.CDS.1490_CDS

7. phosphoribosylglycinamide formyltransferase, irreversible (GARFTi), EC 2.1.2.2
   10-Formyltetrahydrofolate + N1-(5-Phospho-D-ribosyl)glycinamide -> N2-Formyl-N1-(5-phospho-D-ribosyl)glycinamide + H+ + 5,6,7,8-Tetrahydrofolate  (cytosol)
   Genes: (Eggerthella_lenta_28B.CDS.127 or Eggerthella_lenta_28B.CDS.127_CDS) or (Eggerthella_lenta_28B.CDS.127 or Eggerthella_lenta_28B.CDS.127_CDS)

8. Phosphoribosylformylglycinamidine Synthase (PRFGS), EC 6.3.5.3
   ATP + N2-Formyl-N1-(5-phospho-D-ribosyl)glycinamide + L-glutamine + H2O -> ADP + 2-(Formamido)-N1-(5-phospho-D-ribosyl)acetamidine + L-glutamate + H+ + phosphate  (cytosol)
   Genes: (Eggerthella_lenta_28B.CDS.2240 or Eggerthella_lenta_28B.CDS.2240_CDS) and unknown gene and (Eggerthella_lenta_28B.CDS.2240 or Eggerthella_lenta_28B.CDS.2240_CDS)

9. phosphoribosylaminoimidazole synthase (PRAIS), EC 6.3.3.1
   ATP + 2-(Formamido)-N1-(5-phospho-D-ribosyl)acetamidine -> ADP + 5-amino-1-(5-phospho-D-ribosyl)imidazole + 2 H+ + phosphate  (cytosol)
   Genes: (Eggerthella_lenta_28B.CDS.126_CDS or Eggerthella_lenta_28B.CDS.126) or (Eggerthella_lenta_28B.CDS.126 or Eggerthella_lenta_28B.CDS.126_CDS)

10. Phosphoribosylaminoimidazole carboxylase (AIRC4), EC 4.1.1.21
   5-amino-1-(5-phospho-D-ribosyl)imidazole + ATP + Bicarbonate -> 5-amino-1-(5-phospho-D-ribosyl)imidazole-4-carboxylate + ADP + H+ + phosphate  (cytosol)
   Genes: (Eggerthella_lenta_28B.CDS.1472_CDS or Eggerthella_lenta_28B.CDS.1472) and unknown gene

11. phosphoribosylaminoimidazolesuccinocarboxamide synthase (PRASCSi), EC 6.3.2.6
   5-amino-1-(5-phospho-D-ribosyl)imidazole-4-carboxylate + L-aspartate + ATP -> (S)-2-[5-Amino-1-(5-phospho-D-ribosyl)imidazole-4-carboxamido]succinate + ADP + H+ + phosphate  (cytosol)
   Genes: (Eggerthella_lenta_28B.CDS.2243_CDS or Eggerthella_lenta_28B.CDS.2243) or (Eggerthella_lenta_28B.CDS.126 or Eggerthella_lenta_28B.CDS.126_CDS)